# O-Antigen nucleotide sugar biosynthesis - Leuconostoc sp. C2
KEGG pathway lec00541
Organism: Leuconostoc sp. C2 (Prokaryotes > Bacteria > Bacilli > Leuconostoc)
Genes are placed on KEGG's reference pathway by orthology. The organism may not use every step.
Class: Metabolism > Glycan biosynthesis and metabolism

dTDP-L-Rha biosynthesis, Glc-1P => dTDP-L-Rha (module M00793, complete in this genome):
(1) D-Glucose 1-phosphate => dTDP-glucose. dTTP + D-Glucose 1-phosphate <=> Diphosphate + dTDP-glucose (R02328, EC 2.7.7.24). Catalysed by glucose-1-phosphate thymidylyltransferase: LGMK_03535, LGMK_03590.
(2) dTDP-glucose => dTDP-4-oxo-6-deoxy-D-glucose. dTDP-glucose <=> dTDP-4-oxo-6-deoxy-D-glucose + H2O (R06513, EC 4.2.1.46). Catalysed by dTDP-glucose 4,6-dehydratase: LGMK_03500, LGMK_03525.
(3) dTDP-4-oxo-6-deoxy-D-glucose <=> dTDP-4-dehydro-beta-L-rhamnose (R06514, EC 5.1.3.13). Catalysed by dTDP-4-dehydrorhamnose 3,5-epimerase: LGMK_03505, LGMK_03530.
(4) dTDP-4-dehydro-beta-L-rhamnose => dTDP-L-rhamnose. dTDP-L-rhamnose + NADP+ <=> dTDP-4-dehydro-beta-L-rhamnose + NADPH + H+ (R02777, EC 1.1.1.133). Catalysed by dTDP-4-dehydrorhamnose reductase: LGMK_03495, LGMK_03520.

CMP-KDO biosynthesis, ribulose-5P => CMP-KDO (module M00063, partly present):
(1) D-Ribulose 5-phosphate <=> D-Arabinose 5-phosphate. D-Arabinose 5-phosphate <=> D-Ribulose 5-phosphate (R01530, EC 5.3.1.13). Catalysed by arabinose-5-phosphate isomerase: LGMK_01815.
(2) D-Arabinose 5-phosphate => 3-Deoxy-D-manno-octulosonate 8-phosphate. 3-Deoxy-D-manno-octulosonate 8-phosphate + Orthophosphate <=> Phosphoenolpyruvate + D-Arabinose 5-phosphate + H2O (R03254, EC 2.5.1.55). Catalysed by 2-dehydro-3-deoxyphosphooctonate aldolase (KDO 8-P synthase): LGMK_01820.
(3) 3-Deoxy-D-manno-octulosonate 8-phosphate => 3-Deoxy-D-manno-octulosonate. Reaction R03350. No gene is listed for this step.
(4) 3-Deoxy-D-manno-octulosonate => CMP-3-deoxy-D-manno-octulosonate. Reaction R03351. No gene is listed for this step.

Further reactions:
  D-Glucose 1-phosphate <=> UDP-glucose. UTP + D-Glucose 1-phosphate <=> Diphosphate + UDP-glucose (R00289, EC 2.7.7.9). Catalysed by UTP--glucose-1-phosphate uridylyltransferase: LGMK_03780.
  N-Acetyl-alpha-D-glucosamine 1-phosphate => UDP-N-acetyl-alpha-D-glucosamine. UTP + N-Acetyl-alpha-D-glucosamine 1-phosphate <=> Diphosphate + UDP-N-acetyl-alpha-D-glucosamine (R00416, EC 2.7.7.23). Catalysed by bifunctional UDP-N-acetylglucosamine pyrophosphorylase / glucosamine-1-phosphate N-acetyltransferase: LGMK_04395.

Modules complete in this genome:
  dTDP-L-Rha biosynthesis, Glc-1P => dTDP-L-Rha (M00793)
